Base excision repair - Streptomyces alboflavus
KEGG pathway salf03410
Organism: Streptomyces alboflavus (Prokaryotes > Bacteria > Actinomycetota > Streptomyces)
Derived from the reference map by orthology, which does not show that the pathway is active here.
Class: Genetic Information Processing > Replication and repair

Genes
* SMD44_04754: endonuclease [K10773; EC 3.2.2.-, 4.2.99.18]
* SMD44_01360: uracil-DNA glycosylase [K03648; EC 3.2.2.27]
* mutY (SMD44_04900): adenine glycosylase [K03575; EC 3.2.2.31]
* SMD44_01923: 3-methyladenine DNA glycosylase [K03652; EC 3.2.2.21]
* mutM (SMD44_06216): formamidopyrimidine-DNA glycosylase [K10563; EC 3.2.2.23, 4.2.99.18]
* mutM (SMD44_07689): DNA lyase [K10563; EC 3.2.2.23, 4.2.99.18]
* nei (SMD44_02924): DNA glycosylase [K05522; EC 3.2.2.-, 4.2.99.18]
* nei (SMD44_06378): DNA glycosylase [K05522; EC 3.2.2.-, 4.2.99.18]
* ada-alkA (SMD44_06756): AraC family transcriptional regulator [K13529; EC 3.2.2.21]
* ada-alkA (SMD44_07001): DNA-3-methyladenine glycosylase [K13529; EC 3.2.2.21]
* tag (SMD44_05704): 3-methyladenine DNA glycosylase [K01246; EC 3.2.2.20]
* SMD44_07601: hypothetical protein [K21929; EC 3.2.2.27]
* SMD44_03542: exodeoxyribonuclease III [K01142; EC 3.1.11.2]
* SMD44_06953: exodeoxyribonuclease III [K01142; EC 3.1.11.2]
* nfo (SMD44_02317): endonuclease IV [K01151; EC 3.1.21.2]
* SMD44_02183: DNA polymerase I [K02335; EC 2.7.7.7]
* SMD44_06102: NAD-dependent DNA ligase LigA [K01972; EC 6.5.1.2]
* SMD44_p10019: DNA ligase [K01972; EC 6.5.1.2]
